A KEGG organism pathway
Organism: Avibacterium volantium (Prokaryotes > Bacteria > other Gammaproteobacteria > Avibacterium)
Projected from a reference pathway through KEGG orthologs, so not all of it need apply to this organism.

## Reactions
- Hexadecanoic acid <=> Palmitoyl-CoA. ATP + Hexadecanoic acid + CoA <=> AMP + Palmitoyl-CoA + Diphosphate (R01280, EC 6.2.1.3). Catalysed by long-chain-fatty-acid---CoA ligase: NCTC3438_02051, fadD (NCTC3438_01330).
- Primary alcohol <=> Aldehyde. Primary alcohol + NAD+ <=> Aldehyde + NADH + H+ (R00623, EC 1.1.1.1). Catalysed by acetaldehyde dehydrogenase / alcohol dehydrogenase: adhE (NCTC3438_00778).

Name of this pathway: Fatty acid degradation - Avibacterium volantium
KEGG pathway avt00071
Class: Metabolism > Lipid metabolism

## Modules complete in this genome
- beta-Oxidation, acyl-CoA synthesis (M00086)
